AGORA2 Bradyrhizobium japonicum E109: Fatty acid synthesis (part 1 of 3)
Organism: Bradyrhizobium japonicum E109
151 reactions and 98 genes.

1. enoyl-[acyl-carrier-protein] reductase (NADH) (n-C10:0), EC 1.3.1.9
   proton + Nicotinamide adenine dinucleotide - reduced + trans-Dec-2-enoyl-[acyl-carrier protein] => Decanoyl-ACP (n-C10:0ACP) + Nicotinamide adenine dinucleotide  (cytosol)
   Genes: Bradyrhizobium_japonicum_E109__.RAST.CDS.7479 or Bradyrhizobium_japonicum_E109__.RAST.CDS.5418 or Bradyrhizobium_japonicum_E109__.RAST.CDS.8888 or Bradyrhizobium_japonicum_E109__.RAST.CDS.803
   MetaNetX MNXR68768

2. 3-oxoacyl-[acyl-carrier-protein] synthase (n-C12:0), EC 2.3.1.41
   Decanoyl-ACP (n-C10:0ACP) + proton + Malonyl-[acyl-carrier protein] => 3-Oxododecanoyl-[acyl-carrier protein] + acyl carrier protein + Carbon dioxide  (cytosol)
   Genes: (Bradyrhizobium_japonicum_E109__.RAST.CDS.4917 and (Bradyrhizobium_japonicum_E109__.RAST.CDS.6329 or Bradyrhizobium_japonicum_E109__.RAST.CDS.5990 or Bradyrhizobium_japonicum_E109__.RAST.CDS.7610)) or Bradyrhizobium_japonicum_E109__.RAST.CDS.802
   MetaNetX MNXR81381

3. 3-oxoacyl-[acyl-carrier-protein] reductase (n-C12:0), EC 1.1.1.100
   3-Oxododecanoyl-[acyl-carrier protein] + proton + Nicotinamide adenine dinucleotide phosphate - reduced <=> (R)-3-Hydroxydodecanoyl-[acyl-carrier protein] + Nicotinamide adenine dinucleotide phosphate  (cytosol)
   Genes: Bradyrhizobium_japonicum_E109__.RAST.CDS.1237 or Bradyrhizobium_japonicum_E109__.RAST.CDS.6502 or Bradyrhizobium_japonicum_E109__.RAST.CDS.7392 or Bradyrhizobium_japonicum_E109__.RAST.CDS.1797 or Bradyrhizobium_japonicum_E109__.RAST.CDS.1662 or Bradyrhizobium_japonicum_E109__.RAST.CDS.1647 or Bradyrhizobium_japonicum_E109__.RAST.CDS.4713 or Bradyrhizobium_japonicum_E109__.RAST.CDS.5992 or Bradyrhizobium_japonicum_E109__.RAST.CDS.6105 or Bradyrhizobium_japonicum_E109__.RAST.CDS.7149 or Bradyrhizobium_japonicum_E109__.RAST.CDS.9099 or Bradyrhizobium_japonicum_E109__.RAST.CDS.745 or Bradyrhizobium_japonicum_E109__.RAST.CDS.2713 or Bradyrhizobium_japonicum_E109__.RAST.CDS.5834 or Bradyrhizobium_japonicum_E109__.RAST.CDS.2517 or Bradyrhizobium_japonicum_E109__.RAST.CDS.7363 or Bradyrhizobium_japonicum_E109__.RAST.CDS.5116 or Bradyrhizobium_japonicum_E109__.RAST.CDS.28 or Bradyrhizobium_japonicum_E109__.RAST.CDS.4707 or Bradyrhizobium_japonicum_E109__.RAST.CDS.8030 or Bradyrhizobium_japonicum_E109__.RAST.CDS.4303
   MetaNetX MNXR68184

4. Fatty-acyl-ACP synthase (n-C14:0ACP), reversed
   acyl carrier protein + Carbon dioxide + Water + Myristoyl-ACP (n-C14:0ACP) + 2 Nicotinamide adenine dinucleotide phosphate => Dodecanoyl-ACP (n-C12:0ACP) + 3 proton + Malonyl-[acyl-carrier protein] + 2 Nicotinamide adenine dinucleotide phosphate - reduced  (cytosol)
   MetaNetX MNXR55397

5. 3-oxoacyl-[acyl-carrier-protein] synthase (n-C14:0), EC 2.3.1.41
   Dodecanoyl-ACP (n-C12:0ACP) + proton + Malonyl-[acyl-carrier protein] => 3-Oxotetradecanoyl-[acyl-carrier protein] + acyl carrier protein + Carbon dioxide  (cytosol)
   Genes: (Bradyrhizobium_japonicum_E109__.RAST.CDS.4917 and (Bradyrhizobium_japonicum_E109__.RAST.CDS.7610 or Bradyrhizobium_japonicum_E109__.RAST.CDS.5990 or Bradyrhizobium_japonicum_E109__.RAST.CDS.6329)) or Bradyrhizobium_japonicum_E109__.RAST.CDS.802
   MetaNetX MNXR81382

6. 3-oxoacyl-[acyl-carrier-protein] reductase (n-C14:0), EC 1.1.1.100
   3-Oxotetradecanoyl-[acyl-carrier protein] + proton + Nicotinamide adenine dinucleotide phosphate - reduced <=> (R)-3-Hydroxytetradecanoyl-[acyl-carrier protein] + Nicotinamide adenine dinucleotide phosphate  (cytosol)
   Genes: Bradyrhizobium_japonicum_E109__.RAST.CDS.5992 or Bradyrhizobium_japonicum_E109__.RAST.CDS.1662 or Bradyrhizobium_japonicum_E109__.RAST.CDS.4713 or Bradyrhizobium_japonicum_E109__.RAST.CDS.1647 or Bradyrhizobium_japonicum_E109__.RAST.CDS.1797 or Bradyrhizobium_japonicum_E109__.RAST.CDS.7392 or Bradyrhizobium_japonicum_E109__.RAST.CDS.6502 or Bradyrhizobium_japonicum_E109__.RAST.CDS.1237 or Bradyrhizobium_japonicum_E109__.RAST.CDS.4303 or Bradyrhizobium_japonicum_E109__.RAST.CDS.8030 or Bradyrhizobium_japonicum_E109__.RAST.CDS.4707 or Bradyrhizobium_japonicum_E109__.RAST.CDS.2517 or Bradyrhizobium_japonicum_E109__.RAST.CDS.7363 or Bradyrhizobium_japonicum_E109__.RAST.CDS.5116 or Bradyrhizobium_japonicum_E109__.RAST.CDS.28 or Bradyrhizobium_japonicum_E109__.RAST.CDS.5834 or Bradyrhizobium_japonicum_E109__.RAST.CDS.9099 or Bradyrhizobium_japonicum_E109__.RAST.CDS.745 or Bradyrhizobium_japonicum_E109__.RAST.CDS.2713 or Bradyrhizobium_japonicum_E109__.RAST.CDS.6105 or Bradyrhizobium_japonicum_E109__.RAST.CDS.7149
   MetaNetX MNXR68185

7. 3-oxoacyl-[acyl-carrier-protein] synthase (n-C10:0), EC 2.3.1.41
   proton + Malonyl-[acyl-carrier protein] + Octanoyl-ACP (n-C8:0ACP) => 3-Oxodecanoyl-[acyl-carrier protein] + acyl carrier protein + Carbon dioxide  (cytosol)
   Genes: (Bradyrhizobium_japonicum_E109__.RAST.CDS.4917 and (Bradyrhizobium_japonicum_E109__.RAST.CDS.5990 or Bradyrhizobium_japonicum_E109__.RAST.CDS.7610 or Bradyrhizobium_japonicum_E109__.RAST.CDS.6329)) or Bradyrhizobium_japonicum_E109__.RAST.CDS.802
   MetaNetX MNXR81380

8. 3-oxoacyl-[acyl-carrier-protein] reductase (n-C10:0), EC 1.1.1.100
   3-Oxodecanoyl-[acyl-carrier protein] + proton + Nicotinamide adenine dinucleotide phosphate - reduced <=> (R)-3-Hydroxydecanoyl-[acyl-carrier protein] + Nicotinamide adenine dinucleotide phosphate  (cytosol)
   Genes: Bradyrhizobium_japonicum_E109__.RAST.CDS.4707 or Bradyrhizobium_japonicum_E109__.RAST.CDS.8030 or Bradyrhizobium_japonicum_E109__.RAST.CDS.5116 or Bradyrhizobium_japonicum_E109__.RAST.CDS.28 or Bradyrhizobium_japonicum_E109__.RAST.CDS.7363 or Bradyrhizobium_japonicum_E109__.RAST.CDS.2517 or Bradyrhizobium_japonicum_E109__.RAST.CDS.4303 or Bradyrhizobium_japonicum_E109__.RAST.CDS.7149 or Bradyrhizobium_japonicum_E109__.RAST.CDS.6105 or Bradyrhizobium_japonicum_E109__.RAST.CDS.5834 or Bradyrhizobium_japonicum_E109__.RAST.CDS.9099 or Bradyrhizobium_japonicum_E109__.RAST.CDS.745 or Bradyrhizobium_japonicum_E109__.RAST.CDS.2713 or Bradyrhizobium_japonicum_E109__.RAST.CDS.1647 or Bradyrhizobium_japonicum_E109__.RAST.CDS.4713 or Bradyrhizobium_japonicum_E109__.RAST.CDS.1662 or Bradyrhizobium_japonicum_E109__.RAST.CDS.1797 or Bradyrhizobium_japonicum_E109__.RAST.CDS.5992 or Bradyrhizobium_japonicum_E109__.RAST.CDS.1237 or Bradyrhizobium_japonicum_E109__.RAST.CDS.7392 or Bradyrhizobium_japonicum_E109__.RAST.CDS.6502
   MetaNetX MNXR68183

9. 10-methyl-undecanoyl-ACPmalonyl-[acyl-carrier-protein] C-acyltransferase (decarboxylating), EC 2.3.1.41
   10-methyl-undecanoyl-ACP + proton + Malonyl-[acyl-carrier protein] => 12-methyl-3-oxo-tridecanoyl-ACP + acyl carrier protein + Carbon dioxide  (cytosol)
   Genes: Bradyrhizobium_japonicum_E109__.RAST.CDS.4917 and (Bradyrhizobium_japonicum_E109__.RAST.CDS.7610 or Bradyrhizobium_japonicum_E109__.RAST.CDS.5990 or Bradyrhizobium_japonicum_E109__.RAST.CDS.6329)
   MetaNetX MNXR47572

10. 12-methyl-3-oxo-tridecanoyl-ACPNADP+ oxidoreductase, EC 1.1.1.100
   12-methyl-3-oxo-tridecanoyl-ACP + proton + Nicotinamide adenine dinucleotide phosphate - reduced <=> 12-methyl-3-hydroxy-tridecanoyl-ACP + Nicotinamide adenine dinucleotide phosphate  (cytosol)
   Genes: Bradyrhizobium_japonicum_E109__.RAST.CDS.5834 or Bradyrhizobium_japonicum_E109__.RAST.CDS.745 or Bradyrhizobium_japonicum_E109__.RAST.CDS.9099 or Bradyrhizobium_japonicum_E109__.RAST.CDS.2713 or Bradyrhizobium_japonicum_E109__.RAST.CDS.6105 or Bradyrhizobium_japonicum_E109__.RAST.CDS.7149 or Bradyrhizobium_japonicum_E109__.RAST.CDS.4303 or Bradyrhizobium_japonicum_E109__.RAST.CDS.8030 or Bradyrhizobium_japonicum_E109__.RAST.CDS.4707 or Bradyrhizobium_japonicum_E109__.RAST.CDS.2517 or Bradyrhizobium_japonicum_E109__.RAST.CDS.7363 or Bradyrhizobium_japonicum_E109__.RAST.CDS.5116 or Bradyrhizobium_japonicum_E109__.RAST.CDS.28 or Bradyrhizobium_japonicum_E109__.RAST.CDS.7392 or Bradyrhizobium_japonicum_E109__.RAST.CDS.6502 or Bradyrhizobium_japonicum_E109__.RAST.CDS.1237 or Bradyrhizobium_japonicum_E109__.RAST.CDS.5992 or Bradyrhizobium_japonicum_E109__.RAST.CDS.1662 or Bradyrhizobium_japonicum_E109__.RAST.CDS.4713 or Bradyrhizobium_japonicum_E109__.RAST.CDS.1647 or Bradyrhizobium_japonicum_E109__.RAST.CDS.1797
   MetaNetX MNXR27700

11. 10-methyl-dodecanoyl-ACPmalonyl-[acyl-carrier-protein] C-acyltransferase (decarboxylating), EC 2.3.1.41
   10-methyl-dodecanoyl-ACP + proton + Malonyl-[acyl-carrier protein] => 12-methyl-3-oxo-tetra-decanoyl-ACP + acyl carrier protein + Carbon dioxide  (cytosol)
   Genes: Bradyrhizobium_japonicum_E109__.RAST.CDS.4917 and (Bradyrhizobium_japonicum_E109__.RAST.CDS.5990 or Bradyrhizobium_japonicum_E109__.RAST.CDS.7610 or Bradyrhizobium_japonicum_E109__.RAST.CDS.6329)
   MetaNetX MNXR47558

12. 12-methyl-3-oxo-tetra-decanoyl-ACPNADP+ oxidoreductase, EC 1.1.1.100
   12-methyl-3-oxo-tetra-decanoyl-ACP + proton + Nicotinamide adenine dinucleotide phosphate - reduced <=> 12-methyl-3-hydroxy-tetra-decanoyl-ACP + Nicotinamide adenine dinucleotide phosphate  (cytosol)
   Genes: Bradyrhizobium_japonicum_E109__.RAST.CDS.1237 or Bradyrhizobium_japonicum_E109__.RAST.CDS.7392 or Bradyrhizobium_japonicum_E109__.RAST.CDS.6502 or Bradyrhizobium_japonicum_E109__.RAST.CDS.1662 or Bradyrhizobium_japonicum_E109__.RAST.CDS.1647 or Bradyrhizobium_japonicum_E109__.RAST.CDS.4713 or Bradyrhizobium_japonicum_E109__.RAST.CDS.1797 or Bradyrhizobium_japonicum_E109__.RAST.CDS.5992 or Bradyrhizobium_japonicum_E109__.RAST.CDS.6105 or Bradyrhizobium_japonicum_E109__.RAST.CDS.7149 or Bradyrhizobium_japonicum_E109__.RAST.CDS.5834 or Bradyrhizobium_japonicum_E109__.RAST.CDS.2713 or Bradyrhizobium_japonicum_E109__.RAST.CDS.9099 or Bradyrhizobium_japonicum_E109__.RAST.CDS.745 or Bradyrhizobium_japonicum_E109__.RAST.CDS.4707 or Bradyrhizobium_japonicum_E109__.RAST.CDS.8030 or Bradyrhizobium_japonicum_E109__.RAST.CDS.7363 or Bradyrhizobium_japonicum_E109__.RAST.CDS.2517 or Bradyrhizobium_japonicum_E109__.RAST.CDS.5116 or Bradyrhizobium_japonicum_E109__.RAST.CDS.28 or Bradyrhizobium_japonicum_E109__.RAST.CDS.4303
   MetaNetX MNXR27650

13. 12-methyl-3-hydroxy-tetra-decanoyl-ACP hydro-lyase, EC 4.2.1.59
   12-methyl-3-hydroxy-tetra-decanoyl-ACP => 12-methyl-trans-tetra-dec-2-enoyl-ACP + Water  (cytosol)
   MetaNetX MNXR27651

14. 12mtmrs2eACP[c][e]:nad[c]P+ oxidoreductase (A-specific), EC 1.3.1.10
   12-methyl-trans-tetra-dec-2-enoyl-ACP + proton + Nicotinamide adenine dinucleotide phosphate - reduced => 12-methyl-tetra-decanoyl-ACP + Nicotinamide adenine dinucleotide phosphate  (cytosol)
   Genes: Bradyrhizobium_japonicum_E109__.RAST.CDS.3010 or Bradyrhizobium_japonicum_E109__.RAST.CDS.7035 or Bradyrhizobium_japonicum_E109__.RAST.CDS.1334
   MetaNetX MNXR27652

15. 12-methyl-tetra-decanoyl-ACPmalonyl-[acyl-carrier-protein] C-acyltransferase (decarboxylating), EC 2.3.1.41
   12-methyl-tetra-decanoyl-ACP + proton + Malonyl-[acyl-carrier protein] => 14-methyl-3-oxo-hexa-decanoyl-ACP + acyl carrier protein + Carbon dioxide  (cytosol)
   Genes: (Bradyrhizobium_japonicum_E109__.RAST.CDS.6329 or Bradyrhizobium_japonicum_E109__.RAST.CDS.7610 or Bradyrhizobium_japonicum_E109__.RAST.CDS.5990) and Bradyrhizobium_japonicum_E109__.RAST.CDS.4917
   MetaNetX MNXR47559

16. 14-methyl-3-oxo-hexa-decanoyl-ACPNADP+ oxidoreductase, EC 1.1.1.100
   14-methyl-3-oxo-hexa-decanoyl-ACP + proton + Nicotinamide adenine dinucleotide phosphate - reduced <=> 14-methyl-3-hydroxy-hexa-decanoyl-ACP + Nicotinamide adenine dinucleotide phosphate  (cytosol)
   Genes: Bradyrhizobium_japonicum_E109__.RAST.CDS.6502 or Bradyrhizobium_japonicum_E109__.RAST.CDS.7392 or Bradyrhizobium_japonicum_E109__.RAST.CDS.1237 or Bradyrhizobium_japonicum_E109__.RAST.CDS.5992 or Bradyrhizobium_japonicum_E109__.RAST.CDS.1797 or Bradyrhizobium_japonicum_E109__.RAST.CDS.1647 or Bradyrhizobium_japonicum_E109__.RAST.CDS.4713 or Bradyrhizobium_japonicum_E109__.RAST.CDS.1662 or Bradyrhizobium_japonicum_E109__.RAST.CDS.9099 or Bradyrhizobium_japonicum_E109__.RAST.CDS.2713 or Bradyrhizobium_japonicum_E109__.RAST.CDS.745 or Bradyrhizobium_japonicum_E109__.RAST.CDS.5834 or Bradyrhizobium_japonicum_E109__.RAST.CDS.7149 or Bradyrhizobium_japonicum_E109__.RAST.CDS.6105 or Bradyrhizobium_japonicum_E109__.RAST.CDS.4303 or Bradyrhizobium_japonicum_E109__.RAST.CDS.28 or Bradyrhizobium_japonicum_E109__.RAST.CDS.5116 or Bradyrhizobium_japonicum_E109__.RAST.CDS.2517 or Bradyrhizobium_japonicum_E109__.RAST.CDS.7363 or Bradyrhizobium_japonicum_E109__.RAST.CDS.4707 or Bradyrhizobium_japonicum_E109__.RAST.CDS.8030
   MetaNetX MNXR27654

17. 14-methyl-3-hydroxy-hexa-decanoyl-ACP hydro-lyase, EC 4.2.1.59
   14-methyl-3-hydroxy-hexa-decanoyl-ACP => 14-methyl-trans-hexa-dec-2-enoyl-ACP + Water  (cytosol)
   MetaNetX MNXR27655

18. 14mtpalm2eACP[c][e]:nad[c]P+ oxidoreductase (A-specific), EC 1.3.1.10
   14-methyl-trans-hexa-dec-2-enoyl-ACP + proton + Nicotinamide adenine dinucleotide phosphate - reduced => 14-methyl-hexa-decanoyl-ACP + Nicotinamide adenine dinucleotide phosphate  (cytosol)
   Genes: Bradyrhizobium_japonicum_E109__.RAST.CDS.1334 or Bradyrhizobium_japonicum_E109__.RAST.CDS.3010 or Bradyrhizobium_japonicum_E109__.RAST.CDS.7035
   MetaNetX MNXR27656

19. 14-methyl-trans-hexa-dec-2-enoyl-ACPNAD+ oxidoreductase (A-specific), EC 1.3.1.9
   14-methyl-trans-hexa-dec-2-enoyl-ACP + proton + Nicotinamide adenine dinucleotide - reduced => 14-methyl-hexa-decanoyl-ACP + Nicotinamide adenine dinucleotide  (cytosol)
   Genes: Bradyrhizobium_japonicum_E109__.RAST.CDS.7479 or Bradyrhizobium_japonicum_E109__.RAST.CDS.803 or Bradyrhizobium_japonicum_E109__.RAST.CDS.8888 or Bradyrhizobium_japonicum_E109__.RAST.CDS.5418
   MetaNetX MNXR27712

20. 12-methyl-trans-tetra-dec-2-enoyl-ACPNAD+ oxidoreductase (A-specific), EC 1.3.1.9
   12-methyl-trans-tetra-dec-2-enoyl-ACP + proton + Nicotinamide adenine dinucleotide - reduced => 12-methyl-tetra-decanoyl-ACP + Nicotinamide adenine dinucleotide  (cytosol)
   Genes: Bradyrhizobium_japonicum_E109__.RAST.CDS.5418 or Bradyrhizobium_japonicum_E109__.RAST.CDS.8888 or Bradyrhizobium_japonicum_E109__.RAST.CDS.803 or Bradyrhizobium_japonicum_E109__.RAST.CDS.7479
   MetaNetX MNXR27711

21. 11-methyl-dodecanoyl-ACPmalonyl-[acyl-carrier-protein] C-acyltransferase (decarboxylating), EC 2.3.1.41
   11-methyl-dodecanoyl-ACP + proton + Malonyl-[acyl-carrier protein] => 13-methyl-3-oxo-tetra-decanoyl-ACP + acyl carrier protein + Carbon dioxide  (cytosol)
   Genes: (Bradyrhizobium_japonicum_E109__.RAST.CDS.5990 or Bradyrhizobium_japonicum_E109__.RAST.CDS.7610 or Bradyrhizobium_japonicum_E109__.RAST.CDS.6329) and Bradyrhizobium_japonicum_E109__.RAST.CDS.4917
   MetaNetX MNXR47565

22. 13-methyl-3-oxo-tetra-decanoyl-ACPNADP+ oxidoreductase, EC 1.1.1.100
   13-methyl-3-oxo-tetra-decanoyl-ACP + proton + Nicotinamide adenine dinucleotide phosphate - reduced <=> 13-methyl-3-hydroxy-tetra-decanoyl-ACP + Nicotinamide adenine dinucleotide phosphate  (cytosol)
   Genes: Bradyrhizobium_japonicum_E109__.RAST.CDS.2517 or Bradyrhizobium_japonicum_E109__.RAST.CDS.7363 or Bradyrhizobium_japonicum_E109__.RAST.CDS.5116 or Bradyrhizobium_japonicum_E109__.RAST.CDS.28 or Bradyrhizobium_japonicum_E109__.RAST.CDS.4707 or Bradyrhizobium_japonicum_E109__.RAST.CDS.8030 or Bradyrhizobium_japonicum_E109__.RAST.CDS.4303 or Bradyrhizobium_japonicum_E109__.RAST.CDS.6105 or Bradyrhizobium_japonicum_E109__.RAST.CDS.7149 or Bradyrhizobium_japonicum_E109__.RAST.CDS.9099 or Bradyrhizobium_japonicum_E109__.RAST.CDS.2713 or Bradyrhizobium_japonicum_E109__.RAST.CDS.745 or Bradyrhizobium_japonicum_E109__.RAST.CDS.5834 or Bradyrhizobium_japonicum_E109__.RAST.CDS.1797 or Bradyrhizobium_japonicum_E109__.RAST.CDS.1662 or Bradyrhizobium_japonicum_E109__.RAST.CDS.4713 or Bradyrhizobium_japonicum_E109__.RAST.CDS.1647 or Bradyrhizobium_japonicum_E109__.RAST.CDS.5992 or Bradyrhizobium_japonicum_E109__.RAST.CDS.1237 or Bradyrhizobium_japonicum_E109__.RAST.CDS.6502 or Bradyrhizobium_japonicum_E109__.RAST.CDS.7392
   MetaNetX MNXR27675

23. 13-methyl-3-hydroxy-tetra-decanoyl-ACP hydro-lyase, EC 4.2.1.59
   13-methyl-3-hydroxy-tetra-decanoyl-ACP => 13-methyl-trans-tetra-dec-2-enoyl-ACP + Water  (cytosol)
   MetaNetX MNXR27676

24. 13mtmrs2eACP[c][e]:nad[c]P+ oxidoreductase (A-specific), EC 1.3.1.10
   13-methyl-trans-tetra-dec-2-enoyl-ACP + proton + Nicotinamide adenine dinucleotide phosphate - reduced => 13-methyl-tetra-decanoyl-ACP + Nicotinamide adenine dinucleotide phosphate  (cytosol)
   Genes: Bradyrhizobium_japonicum_E109__.RAST.CDS.3010 or Bradyrhizobium_japonicum_E109__.RAST.CDS.7035 or Bradyrhizobium_japonicum_E109__.RAST.CDS.1334
   MetaNetX MNXR27677

25. 13-methyl-tetra-decanoyl-ACPmalonyl-[acyl-carrier-protein] C-acyltransferase (decarboxylating), EC 2.3.1.41
   13-methyl-tetra-decanoyl-ACP + proton + Malonyl-[acyl-carrier protein] => 15-methyl-3-oxo-hexa-decanoyl-ACP + acyl carrier protein + Carbon dioxide  (cytosol)
   Genes: Bradyrhizobium_japonicum_E109__.RAST.CDS.4917 and (Bradyrhizobium_japonicum_E109__.RAST.CDS.6329 or Bradyrhizobium_japonicum_E109__.RAST.CDS.7610 or Bradyrhizobium_japonicum_E109__.RAST.CDS.5990)
   MetaNetX MNXR47566

26. 15-methyl-3-oxo-hexa-decanoyl-ACPNADP+ oxidoreductase, EC 1.1.1.100
   15-methyl-3-oxo-hexa-decanoyl-ACP + proton + Nicotinamide adenine dinucleotide phosphate - reduced <=> 15-methyl-3-hydroxy-hexa-decanoyl-ACP + Nicotinamide adenine dinucleotide phosphate  (cytosol)
   Genes: Bradyrhizobium_japonicum_E109__.RAST.CDS.5992 or Bradyrhizobium_japonicum_E109__.RAST.CDS.1797 or Bradyrhizobium_japonicum_E109__.RAST.CDS.4713 or Bradyrhizobium_japonicum_E109__.RAST.CDS.1647 or Bradyrhizobium_japonicum_E109__.RAST.CDS.1662 or Bradyrhizobium_japonicum_E109__.RAST.CDS.6502 or Bradyrhizobium_japonicum_E109__.RAST.CDS.7392 or Bradyrhizobium_japonicum_E109__.RAST.CDS.1237 or Bradyrhizobium_japonicum_E109__.RAST.CDS.4303 or Bradyrhizobium_japonicum_E109__.RAST.CDS.5116 or Bradyrhizobium_japonicum_E109__.RAST.CDS.28 or Bradyrhizobium_japonicum_E109__.RAST.CDS.7363 or Bradyrhizobium_japonicum_E109__.RAST.CDS.2517 or Bradyrhizobium_japonicum_E109__.RAST.CDS.4707 or Bradyrhizobium_japonicum_E109__.RAST.CDS.8030 or Bradyrhizobium_japonicum_E109__.RAST.CDS.9099 or Bradyrhizobium_japonicum_E109__.RAST.CDS.745 or Bradyrhizobium_japonicum_E109__.RAST.CDS.2713 or Bradyrhizobium_japonicum_E109__.RAST.CDS.5834 or Bradyrhizobium_japonicum_E109__.RAST.CDS.7149 or Bradyrhizobium_japonicum_E109__.RAST.CDS.6105
   MetaNetX MNXR27679

27. 15-methyl-3-hydroxy-hexa-decanoyl-ACP hydro-lyase, EC 4.2.1.59
   15-methyl-3-hydroxy-hexa-decanoyl-ACP => 15-methyl-trans-hexa-dec-2-enoyl-ACP + Water  (cytosol)
   MetaNetX MNXR27680

28. 15mtpalm2eACP[c][e]:nad[c]P+ oxidoreductase (A-specific), EC 1.3.1.10
   15-methyl-trans-hexa-dec-2-enoyl-ACP + proton + Nicotinamide adenine dinucleotide phosphate - reduced => 15-methyl-hexa-decanoyl-ACP + Nicotinamide adenine dinucleotide phosphate  (cytosol)
   Genes: Bradyrhizobium_japonicum_E109__.RAST.CDS.3010 or Bradyrhizobium_japonicum_E109__.RAST.CDS.7035 or Bradyrhizobium_japonicum_E109__.RAST.CDS.1334
   MetaNetX MNXR27681

29. 15-methyl-trans-hexa-dec-2-enoyl-ACPNAD+ oxidoreductase (A-specific), EC 1.3.1.9
   15-methyl-trans-hexa-dec-2-enoyl-ACP + proton + Nicotinamide adenine dinucleotide - reduced => 15-methyl-hexa-decanoyl-ACP + Nicotinamide adenine dinucleotide  (cytosol)
   Genes: Bradyrhizobium_japonicum_E109__.RAST.CDS.5418 or Bradyrhizobium_japonicum_E109__.RAST.CDS.8888 or Bradyrhizobium_japonicum_E109__.RAST.CDS.803 or Bradyrhizobium_japonicum_E109__.RAST.CDS.7479
   MetaNetX MNXR27718

30. 13-methyl-trans-tetra-dec-2-enoyl-ACPNAD+ oxidoreductase (A-specific), EC 1.3.1.9
   13-methyl-trans-tetra-dec-2-enoyl-ACP + proton + Nicotinamide adenine dinucleotide - reduced => 13-methyl-tetra-decanoyl-ACP + Nicotinamide adenine dinucleotide  (cytosol)
   Genes: Bradyrhizobium_japonicum_E109__.RAST.CDS.7479 or Bradyrhizobium_japonicum_E109__.RAST.CDS.803 or Bradyrhizobium_japonicum_E109__.RAST.CDS.5418 or Bradyrhizobium_japonicum_E109__.RAST.CDS.8888
   MetaNetX MNXR27717

31. 12-methyl-tridecanoyl-ACPmalonyl-[acyl-carrier-protein] C-acyltransferase (decarboxylating), EC 2.3.1.41
   12-methyl-tridecanoyl-ACP + proton + Malonyl-[acyl-carrier protein] => 14-methyl-3-oxo-pentadecanoyl-ACP + acyl carrier protein + Carbon dioxide  (cytosol)
   Genes: (Bradyrhizobium_japonicum_E109__.RAST.CDS.6329 or Bradyrhizobium_japonicum_E109__.RAST.CDS.7610 or Bradyrhizobium_japonicum_E109__.RAST.CDS.5990) and Bradyrhizobium_japonicum_E109__.RAST.CDS.4917
   MetaNetX MNXR47573

32. 14-methyl-3-oxo-pentadecanoyl-ACPNADP+ oxidoreductase, EC 1.1.1.100
   14-methyl-3-oxo-pentadecanoyl-ACP + proton + Nicotinamide adenine dinucleotide phosphate - reduced <=> 14-methyl-3-hydroxy-pentadecanoyl-ACP + Nicotinamide adenine dinucleotide phosphate  (cytosol)
   Genes: Bradyrhizobium_japonicum_E109__.RAST.CDS.4303 or Bradyrhizobium_japonicum_E109__.RAST.CDS.4707 or Bradyrhizobium_japonicum_E109__.RAST.CDS.8030 or Bradyrhizobium_japonicum_E109__.RAST.CDS.5116 or Bradyrhizobium_japonicum_E109__.RAST.CDS.28 or Bradyrhizobium_japonicum_E109__.RAST.CDS.7363 or Bradyrhizobium_japonicum_E109__.RAST.CDS.2517 or Bradyrhizobium_japonicum_E109__.RAST.CDS.5834 or Bradyrhizobium_japonicum_E109__.RAST.CDS.2713 or Bradyrhizobium_japonicum_E109__.RAST.CDS.9099 or Bradyrhizobium_japonicum_E109__.RAST.CDS.745 or Bradyrhizobium_japonicum_E109__.RAST.CDS.7149 or Bradyrhizobium_japonicum_E109__.RAST.CDS.6105 or Bradyrhizobium_japonicum_E109__.RAST.CDS.5992 or Bradyrhizobium_japonicum_E109__.RAST.CDS.1647 or Bradyrhizobium_japonicum_E109__.RAST.CDS.4713 or Bradyrhizobium_japonicum_E109__.RAST.CDS.1662 or Bradyrhizobium_japonicum_E109__.RAST.CDS.1797 or Bradyrhizobium_japonicum_E109__.RAST.CDS.7392 or Bradyrhizobium_japonicum_E109__.RAST.CDS.6502 or Bradyrhizobium_japonicum_E109__.RAST.CDS.1237
   MetaNetX MNXR27704

33. 3-oxoacyl-[acyl-carrier-protein] synthase (n-C16:0), EC 2.3.1.41
   proton + Malonyl-[acyl-carrier protein] + Myristoyl-ACP (n-C14:0ACP) => 3-Oxohexadecanoyl-[acyl-carrier protein] + acyl carrier protein + Carbon dioxide  (cytosol)
   Genes: (Bradyrhizobium_japonicum_E109__.RAST.CDS.4917 and (Bradyrhizobium_japonicum_E109__.RAST.CDS.6329 or Bradyrhizobium_japonicum_E109__.RAST.CDS.5990 or Bradyrhizobium_japonicum_E109__.RAST.CDS.7610)) or Bradyrhizobium_japonicum_E109__.RAST.CDS.802
   MetaNetX MNXR81383

34. 3-oxoacyl-[acyl-carrier-protein] reductase (n-C16:0), EC 1.1.1.100
   3-Oxohexadecanoyl-[acyl-carrier protein] + proton + Nicotinamide adenine dinucleotide phosphate - reduced <=> R-3-hydroxypalmitoyl-[acyl-carrier protein] + Nicotinamide adenine dinucleotide phosphate  (cytosol)
   Genes: Bradyrhizobium_japonicum_E109__.RAST.CDS.7149 or Bradyrhizobium_japonicum_E109__.RAST.CDS.6105 or Bradyrhizobium_japonicum_E109__.RAST.CDS.5834 or Bradyrhizobium_japonicum_E109__.RAST.CDS.745 or Bradyrhizobium_japonicum_E109__.RAST.CDS.9099 or Bradyrhizobium_japonicum_E109__.RAST.CDS.2713 or Bradyrhizobium_japonicum_E109__.RAST.CDS.8030 or Bradyrhizobium_japonicum_E109__.RAST.CDS.4707 or Bradyrhizobium_japonicum_E109__.RAST.CDS.28 or Bradyrhizobium_japonicum_E109__.RAST.CDS.5116 or Bradyrhizobium_japonicum_E109__.RAST.CDS.2517 or Bradyrhizobium_japonicum_E109__.RAST.CDS.7363 or Bradyrhizobium_japonicum_E109__.RAST.CDS.4303 or Bradyrhizobium_japonicum_E109__.RAST.CDS.1237 or Bradyrhizobium_japonicum_E109__.RAST.CDS.7392 or Bradyrhizobium_japonicum_E109__.RAST.CDS.6502 or Bradyrhizobium_japonicum_E109__.RAST.CDS.1647 or Bradyrhizobium_japonicum_E109__.RAST.CDS.4713 or Bradyrhizobium_japonicum_E109__.RAST.CDS.1662 or Bradyrhizobium_japonicum_E109__.RAST.CDS.1797 or Bradyrhizobium_japonicum_E109__.RAST.CDS.5992
   MetaNetX MNXR68186

35. 3-oxoacyl-[acyl-carrier-protein] synthase (n-C18:0), EC 2.3.1.41
   proton + Malonyl-[acyl-carrier protein] + Palmitoyl-ACP (n-C16:0ACP) => 3-Oxooctadecanoyl-[acyl-carrier protein] + acyl carrier protein + Carbon dioxide  (cytosol)
   Genes: (Bradyrhizobium_japonicum_E109__.RAST.CDS.6329 or Bradyrhizobium_japonicum_E109__.RAST.CDS.5990 or Bradyrhizobium_japonicum_E109__.RAST.CDS.7610) and Bradyrhizobium_japonicum_E109__.RAST.CDS.4917
   MetaNetX MNXR79893

36. 3-oxoacyl-[acyl-carrier-protein] reductase (n-C18:0), EC 1.1.1.100
   3-Oxooctadecanoyl-[acyl-carrier protein] + proton + Nicotinamide adenine dinucleotide phosphate - reduced <=> (R)-3-Hydroxyoctadecanoyl-[acyl-carrier protein] + Nicotinamide adenine dinucleotide phosphate  (cytosol)
   Genes: Bradyrhizobium_japonicum_E109__.RAST.CDS.4713 or Bradyrhizobium_japonicum_E109__.RAST.CDS.1647 or Bradyrhizobium_japonicum_E109__.RAST.CDS.1662 or Bradyrhizobium_japonicum_E109__.RAST.CDS.1797 or Bradyrhizobium_japonicum_E109__.RAST.CDS.5992 or Bradyrhizobium_japonicum_E109__.RAST.CDS.1237 or Bradyrhizobium_japonicum_E109__.RAST.CDS.7392 or Bradyrhizobium_japonicum_E109__.RAST.CDS.6502 or Bradyrhizobium_japonicum_E109__.RAST.CDS.8030 or Bradyrhizobium_japonicum_E109__.RAST.CDS.4707 or Bradyrhizobium_japonicum_E109__.RAST.CDS.28 or Bradyrhizobium_japonicum_E109__.RAST.CDS.5116 or Bradyrhizobium_japonicum_E109__.RAST.CDS.2517 or Bradyrhizobium_japonicum_E109__.RAST.CDS.7363 or Bradyrhizobium_japonicum_E109__.RAST.CDS.4303 or Bradyrhizobium_japonicum_E109__.RAST.CDS.7149 or Bradyrhizobium_japonicum_E109__.RAST.CDS.6105 or Bradyrhizobium_japonicum_E109__.RAST.CDS.5834 or Bradyrhizobium_japonicum_E109__.RAST.CDS.9099 or Bradyrhizobium_japonicum_E109__.RAST.CDS.2713 or Bradyrhizobium_japonicum_E109__.RAST.CDS.745
   MetaNetX MNXR27735

37. 2-methylpropionyl-ACPmalonyl-[acyl-carrier-protein] C-acyltransferase (decarboxylating), EC 2.3.1.41
   2-methylpropionyl-ACP,isobutyryl-ACP + proton + Malonyl-[acyl-carrier protein] => 4-methyl-3-oxo-pentanoyl-ACP + acyl carrier protein + Carbon dioxide  (cytosol)
   Genes: Bradyrhizobium_japonicum_E109__.RAST.CDS.4917 and (Bradyrhizobium_japonicum_E109__.RAST.CDS.7610 or Bradyrhizobium_japonicum_E109__.RAST.CDS.5990 or Bradyrhizobium_japonicum_E109__.RAST.CDS.6329)
   MetaNetX MNXR47568

38. 4-methyl-3-oxo-pentanoyl-ACPNADP+ oxidoreductase, EC 1.1.1.100
   4-methyl-3-oxo-pentanoyl-ACP + proton + Nicotinamide adenine dinucleotide phosphate - reduced <=> 4-methyl-3-hydroxy-pentanoyl-ACP + Nicotinamide adenine dinucleotide phosphate  (cytosol)
   Genes: Bradyrhizobium_japonicum_E109__.RAST.CDS.4713 or Bradyrhizobium_japonicum_E109__.RAST.CDS.1647 or Bradyrhizobium_japonicum_E109__.RAST.CDS.1662 or Bradyrhizobium_japonicum_E109__.RAST.CDS.1797 or Bradyrhizobium_japonicum_E109__.RAST.CDS.5992 or Bradyrhizobium_japonicum_E109__.RAST.CDS.1237 or Bradyrhizobium_japonicum_E109__.RAST.CDS.7392 or Bradyrhizobium_japonicum_E109__.RAST.CDS.6502 or Bradyrhizobium_japonicum_E109__.RAST.CDS.8030 or Bradyrhizobium_japonicum_E109__.RAST.CDS.4707 or Bradyrhizobium_japonicum_E109__.RAST.CDS.5116 or Bradyrhizobium_japonicum_E109__.RAST.CDS.28 or Bradyrhizobium_japonicum_E109__.RAST.CDS.2517 or Bradyrhizobium_japonicum_E109__.RAST.CDS.7363 or Bradyrhizobium_japonicum_E109__.RAST.CDS.4303 or Bradyrhizobium_japonicum_E109__.RAST.CDS.7149 or Bradyrhizobium_japonicum_E109__.RAST.CDS.6105 or Bradyrhizobium_japonicum_E109__.RAST.CDS.5834 or Bradyrhizobium_japonicum_E109__.RAST.CDS.2713 or Bradyrhizobium_japonicum_E109__.RAST.CDS.9099 or Bradyrhizobium_japonicum_E109__.RAST.CDS.745
   MetaNetX MNXR27684

39. 3-methylbutanoyl-ACPmalonyl-[acyl-carrier-protein] C-acyltransferase (decarboxylating), EC 2.3.1.41
   3-methylbutanoyl-ACP,isovaleryl-ACP + proton + Malonyl-[acyl-carrier protein] => 5-methyl-3-oxo-hexanoyl-ACP + acyl carrier protein + Carbon dioxide  (cytosol)
   Genes: (Bradyrhizobium_japonicum_E109__.RAST.CDS.6329 or Bradyrhizobium_japonicum_E109__.RAST.CDS.5990 or Bradyrhizobium_japonicum_E109__.RAST.CDS.7610) and Bradyrhizobium_japonicum_E109__.RAST.CDS.4917
   MetaNetX MNXR47561

40. 5-methyl-3-oxo-hexanoyl-ACPNADP+ oxidoreductase, EC 1.1.1.100
   5-methyl-3-oxo-hexanoyl-ACP + proton + Nicotinamide adenine dinucleotide phosphate - reduced <=> 5-methyl-3-hydroxy-hexanoyl-ACP + Nicotinamide adenine dinucleotide phosphate  (cytosol)
   Genes: Bradyrhizobium_japonicum_E109__.RAST.CDS.5992 or Bradyrhizobium_japonicum_E109__.RAST.CDS.1647 or Bradyrhizobium_japonicum_E109__.RAST.CDS.4713 or Bradyrhizobium_japonicum_E109__.RAST.CDS.1662 or Bradyrhizobium_japonicum_E109__.RAST.CDS.1797 or Bradyrhizobium_japonicum_E109__.RAST.CDS.7392 or Bradyrhizobium_japonicum_E109__.RAST.CDS.6502 or Bradyrhizobium_japonicum_E109__.RAST.CDS.1237 or Bradyrhizobium_japonicum_E109__.RAST.CDS.4303 or Bradyrhizobium_japonicum_E109__.RAST.CDS.4707 or Bradyrhizobium_japonicum_E109__.RAST.CDS.8030 or Bradyrhizobium_japonicum_E109__.RAST.CDS.5116 or Bradyrhizobium_japonicum_E109__.RAST.CDS.28 or Bradyrhizobium_japonicum_E109__.RAST.CDS.7363 or Bradyrhizobium_japonicum_E109__.RAST.CDS.2517 or Bradyrhizobium_japonicum_E109__.RAST.CDS.5834 or Bradyrhizobium_japonicum_E109__.RAST.CDS.9099 or Bradyrhizobium_japonicum_E109__.RAST.CDS.2713 or Bradyrhizobium_japonicum_E109__.RAST.CDS.745 or Bradyrhizobium_japonicum_E109__.RAST.CDS.7149 or Bradyrhizobium_japonicum_E109__.RAST.CDS.6105
   MetaNetX MNXR27659

41. 5-methyl-3-hydroxy-hexanoyl-ACP hydro-lyase, EC 4.2.1.59
   5-methyl-3-hydroxy-hexanoyl-ACP => 5-methyl-trans-hex-2-enoyl-ACP + Water  (cytosol)
   MetaNetX MNXR27660

42. 5mthex2eACP[c][e]:nad[c]P+ oxidoreductase (A-specific), EC 1.3.1.10
   5-methyl-trans-hex-2-enoyl-ACP + proton + Nicotinamide adenine dinucleotide phosphate - reduced => 5-methyl-hexanoyl-ACP + Nicotinamide adenine dinucleotide phosphate  (cytosol)
   Genes: Bradyrhizobium_japonicum_E109__.RAST.CDS.1334 or Bradyrhizobium_japonicum_E109__.RAST.CDS.3010 or Bradyrhizobium_japonicum_E109__.RAST.CDS.7035
   MetaNetX MNXR27661

43. 5-methyl-hexanoyl-ACPmalonyl-[acyl-carrier-protein] C-acyltransferase (decarboxylating), EC 2.3.1.41
   5-methyl-hexanoyl-ACP + proton + Malonyl-[acyl-carrier protein] => 7-methyl-3-oxo-octanoyl-ACP + acyl carrier protein + Carbon dioxide  (cytosol)
   Genes: Bradyrhizobium_japonicum_E109__.RAST.CDS.4917 and (Bradyrhizobium_japonicum_E109__.RAST.CDS.5990 or Bradyrhizobium_japonicum_E109__.RAST.CDS.7610 or Bradyrhizobium_japonicum_E109__.RAST.CDS.6329)
   MetaNetX MNXR47562

44. 7-methyl-3-oxo-octanoyl-ACPNADP+ oxidoreductase, EC 1.1.1.100
   7-methyl-3-oxo-octanoyl-ACP + proton + Nicotinamide adenine dinucleotide phosphate - reduced <=> 7-methyl-3-hydroxy-octanoyl-ACP + Nicotinamide adenine dinucleotide phosphate  (cytosol)
   Genes: Bradyrhizobium_japonicum_E109__.RAST.CDS.1797 or Bradyrhizobium_japonicum_E109__.RAST.CDS.1662 or Bradyrhizobium_japonicum_E109__.RAST.CDS.4713 or Bradyrhizobium_japonicum_E109__.RAST.CDS.1647 or Bradyrhizobium_japonicum_E109__.RAST.CDS.5992 or Bradyrhizobium_japonicum_E109__.RAST.CDS.1237 or Bradyrhizobium_japonicum_E109__.RAST.CDS.6502 or Bradyrhizobium_japonicum_E109__.RAST.CDS.7392 or Bradyrhizobium_japonicum_E109__.RAST.CDS.2517 or Bradyrhizobium_japonicum_E109__.RAST.CDS.7363 or Bradyrhizobium_japonicum_E109__.RAST.CDS.28 or Bradyrhizobium_japonicum_E109__.RAST.CDS.5116 or Bradyrhizobium_japonicum_E109__.RAST.CDS.4707 or Bradyrhizobium_japonicum_E109__.RAST.CDS.8030 or Bradyrhizobium_japonicum_E109__.RAST.CDS.4303 or Bradyrhizobium_japonicum_E109__.RAST.CDS.6105 or Bradyrhizobium_japonicum_E109__.RAST.CDS.7149 or Bradyrhizobium_japonicum_E109__.RAST.CDS.9099 or Bradyrhizobium_japonicum_E109__.RAST.CDS.2713 or Bradyrhizobium_japonicum_E109__.RAST.CDS.745 or Bradyrhizobium_japonicum_E109__.RAST.CDS.5834
   MetaNetX MNXR27663

45. 7-methyl-3-hydroxy-octanoyl-ACP hydro-lyase, EC 4.2.1.59
   7-methyl-3-hydroxy-octanoyl-ACP => 7-methyl-trans-oct-2-enoyl-ACP + Water  (cytosol)
   MetaNetX MNXR27664

46. 7mtoct2eACP[c][e]:nad[c]P+ oxidoreductase (A-specific), EC 1.3.1.10
   7-methyl-trans-oct-2-enoyl-ACP + proton + Nicotinamide adenine dinucleotide phosphate - reduced => 7-methyl-octanoyl-ACP + Nicotinamide adenine dinucleotide phosphate  (cytosol)
   Genes: Bradyrhizobium_japonicum_E109__.RAST.CDS.7035 or Bradyrhizobium_japonicum_E109__.RAST.CDS.3010 or Bradyrhizobium_japonicum_E109__.RAST.CDS.1334
   MetaNetX MNXR27665

47. 7-methyl-octanoyl-ACPmalonyl-[acyl-carrier-protein] C-acyltransferase (decarboxylating), EC 2.3.1.41
   7-methyl-octanoyl-ACP + proton + Malonyl-[acyl-carrier protein] => 9-methyl-3-oxo-decanoyl-ACP + acyl carrier protein + Carbon dioxide  (cytosol)
   Genes: (Bradyrhizobium_japonicum_E109__.RAST.CDS.7610 or Bradyrhizobium_japonicum_E109__.RAST.CDS.5990 or Bradyrhizobium_japonicum_E109__.RAST.CDS.6329) and Bradyrhizobium_japonicum_E109__.RAST.CDS.4917
   MetaNetX MNXR47563

48. 9-methyl-3-oxo-decanoyl-ACPNADP+ oxidoreductase, EC 1.1.1.100
   9-methyl-3-oxo-decanoyl-ACP + proton + Nicotinamide adenine dinucleotide phosphate - reduced <=> 9-methyl-3-hydroxy-decanoyl-ACP + Nicotinamide adenine dinucleotide phosphate  (cytosol)
   Genes: Bradyrhizobium_japonicum_E109__.RAST.CDS.4303 or Bradyrhizobium_japonicum_E109__.RAST.CDS.5116 or Bradyrhizobium_japonicum_E109__.RAST.CDS.28 or Bradyrhizobium_japonicum_E109__.RAST.CDS.2517 or Bradyrhizobium_japonicum_E109__.RAST.CDS.7363 or Bradyrhizobium_japonicum_E109__.RAST.CDS.4707 or Bradyrhizobium_japonicum_E109__.RAST.CDS.8030 or Bradyrhizobium_japonicum_E109__.RAST.CDS.2713 or Bradyrhizobium_japonicum_E109__.RAST.CDS.9099 or Bradyrhizobium_japonicum_E109__.RAST.CDS.745 or Bradyrhizobium_japonicum_E109__.RAST.CDS.5834 or Bradyrhizobium_japonicum_E109__.RAST.CDS.7149 or Bradyrhizobium_japonicum_E109__.RAST.CDS.6105 or Bradyrhizobium_japonicum_E109__.RAST.CDS.5992 or Bradyrhizobium_japonicum_E109__.RAST.CDS.1797 or Bradyrhizobium_japonicum_E109__.RAST.CDS.4713 or Bradyrhizobium_japonicum_E109__.RAST.CDS.1647 or Bradyrhizobium_japonicum_E109__.RAST.CDS.1662 or Bradyrhizobium_japonicum_E109__.RAST.CDS.6502 or Bradyrhizobium_japonicum_E109__.RAST.CDS.7392 or Bradyrhizobium_japonicum_E109__.RAST.CDS.1237
   MetaNetX MNXR27667

49. 9-methyl-3-hydroxy-decanoyl-ACP hydro-lyase, EC 4.2.1.59
   9-methyl-3-hydroxy-decanoyl-ACP => 9-methyl-trans-dec-2-enoyl-ACP + Water  (cytosol)
   MetaNetX MNXR27668

50. 9mtdec2eACP[c][e]:nad[c]P+ oxidoreductase (A-specific, EC 1.3.1.10
   9-methyl-trans-dec-2-enoyl-ACP + proton + Nicotinamide adenine dinucleotide phosphate - reduced => 9-methyl-decanoyl-ACP + Nicotinamide adenine dinucleotide phosphate  (cytosol)
   Genes: Bradyrhizobium_japonicum_E109__.RAST.CDS.1334 or Bradyrhizobium_japonicum_E109__.RAST.CDS.3010 or Bradyrhizobium_japonicum_E109__.RAST.CDS.7035
   MetaNetX MNXR27669

51. 9-methyl-decanoyl-ACPmalonyl-[acyl-carrier-protein] C-acyltransferase (decarboxylating), EC 2.3.1.41
   9-methyl-decanoyl-ACP + proton + Malonyl-[acyl-carrier protein] => 11-methyl-3-oxo-dodecanoyl-ACP + acyl carrier protein + Carbon dioxide  (cytosol)
   Genes: (Bradyrhizobium_japonicum_E109__.RAST.CDS.6329 or Bradyrhizobium_japonicum_E109__.RAST.CDS.5990 or Bradyrhizobium_japonicum_E109__.RAST.CDS.7610) and Bradyrhizobium_japonicum_E109__.RAST.CDS.4917
   MetaNetX MNXR47564

52. 11-methyl-3-oxo-dodecanoyl-ACPNADP+ oxidoreductase, EC 1.1.1.100
   11-methyl-3-oxo-dodecanoyl-ACP + proton + Nicotinamide adenine dinucleotide phosphate - reduced <=> 11-methyl-3-hydroxy-dodecanoyl-ACP + Nicotinamide adenine dinucleotide phosphate  (cytosol)
   Genes: Bradyrhizobium_japonicum_E109__.RAST.CDS.5992 or Bradyrhizobium_japonicum_E109__.RAST.CDS.4713 or Bradyrhizobium_japonicum_E109__.RAST.CDS.1647 or Bradyrhizobium_japonicum_E109__.RAST.CDS.1662 or Bradyrhizobium_japonicum_E109__.RAST.CDS.1797 or Bradyrhizobium_japonicum_E109__.RAST.CDS.7392 or Bradyrhizobium_japonicum_E109__.RAST.CDS.6502 or Bradyrhizobium_japonicum_E109__.RAST.CDS.1237 or Bradyrhizobium_japonicum_E109__.RAST.CDS.4303 or Bradyrhizobium_japonicum_E109__.RAST.CDS.8030 or Bradyrhizobium_japonicum_E109__.RAST.CDS.4707 or Bradyrhizobium_japonicum_E109__.RAST.CDS.5116 or Bradyrhizobium_japonicum_E109__.RAST.CDS.28 or Bradyrhizobium_japonicum_E109__.RAST.CDS.2517 or Bradyrhizobium_japonicum_E109__.RAST.CDS.7363 or Bradyrhizobium_japonicum_E109__.RAST.CDS.5834 or Bradyrhizobium_japonicum_E109__.RAST.CDS.9099 or Bradyrhizobium_japonicum_E109__.RAST.CDS.745 or Bradyrhizobium_japonicum_E109__.RAST.CDS.2713 or Bradyrhizobium_japonicum_E109__.RAST.CDS.7149 or Bradyrhizobium_japonicum_E109__.RAST.CDS.6105
   MetaNetX MNXR27671

53. 11-methyl-3-hydroxy-dodecanoyl-ACP hydro-lyase, EC 4.2.1.59
   11-methyl-3-hydroxy-dodecanoyl-ACP => 11-methyl-trans-dodec-2-enoyl-ACP + Water  (cytosol)
   MetaNetX MNXR27672

54. 11mtddec2eACP[c][e]:nad[c]P+ oxidoreductase (A-specific), EC 1.3.1.10
   11-methyl-trans-dodec-2-enoyl-ACP + proton + Nicotinamide adenine dinucleotide phosphate - reduced => 11-methyl-dodecanoyl-ACP + Nicotinamide adenine dinucleotide phosphate  (cytosol)
   Genes: Bradyrhizobium_japonicum_E109__.RAST.CDS.7035 or Bradyrhizobium_japonicum_E109__.RAST.CDS.3010 or Bradyrhizobium_japonicum_E109__.RAST.CDS.1334
   MetaNetX MNXR27673

55. 11-methyl-trans-dodec-2-enoyl-ACPNAD+ oxidoreductase (A-specific), EC 1.3.1.9
   11-methyl-trans-dodec-2-enoyl-ACP + proton + Nicotinamide adenine dinucleotide - reduced => 11-methyl-dodecanoyl-ACP + Nicotinamide adenine dinucleotide  (cytosol)
   Genes: Bradyrhizobium_japonicum_E109__.RAST.CDS.7479 or Bradyrhizobium_japonicum_E109__.RAST.CDS.8888 or Bradyrhizobium_japonicum_E109__.RAST.CDS.5418 or Bradyrhizobium_japonicum_E109__.RAST.CDS.803
   MetaNetX MNXR27716